Organism: Pseudonocardia asaccharolytica DSM 44247 = NBRC 16224. Proteins placed by automatic annotation (unreviewed entries).

Sub-pathway: 5-aminolevulinate from L-glutamyl-tRNA(Glu)
Step 1 of 2: glutamyl-tRNA reductase (EC 1.2.1.70). Genes: hemA (PA7_38270, A0A511D5B5)
  (S)-4-amino-5-oxopentanoate + tRNA(Glu) + NADP(+) = L-glutamyl-tRNA(Glu) + NADPH + H(+) [RHEA:12344]
Step 2 of 2: glutamate-1-semialdehyde 2,1-aminomutase (EC 5.4.3.8). Genes: hemL (PA7_02260, A0A511CUY2)
  (S)-4-amino-5-oxopentanoate = 5-aminolevulinate [RHEA:14265]

Sub-pathway: coproporphyrinogen-III from 5-aminolevulinate
Step 1 of 4: porphobilinogen synthase (EC 4.2.1.24). Genes: hemB (PA7_38300, A0A511D6A7)
  2 5-aminolevulinate = porphobilinogen + 2 H2O + H(+) [RHEA:24064]
Step 4 of 4: uroporphyrinogen decarboxylase (EC 4.1.1.37). Genes: hemE (PA7_14390, A0A511CYG5)
  uroporphyrinogen III + 4 H(+) = coproporphyrinogen III + 4 CO2 [RHEA:19865]

Pathway: protoporphyrin-IX biosynthesis (porphyrin-containing compound metabolism) in Pseudonocardia asaccharolytica DSM 44247 = NBRC 16224.
